Heme O biosynthesis in Solibacillus silvestris StLB046

Class: Porphyrin-containing compound metabolism. Proteins placed by automatic annotation (unreviewed entries).

Sub-pathway: heme O from protoheme
Step 1 of 1: heme o synthase (EC 2.5.1.141). Genes: ctaB (SSIL_3515, F2F8D4)
  heme b + (2E,6E)-farnesyl diphosphate + H2O = Fe(II)-heme o + diphosphate [RHEA:28070]
